Blood group biosynthesis in Felis catus
Subsystem of 9685 (GEMsforTrophicLevels), a genome-scale metabolic model of Felis catus. It holds 44 reactions and 12 genes.

reaction | equation | compartment | EC | gene rule | PMID
HMR_8275 | LacCer pool + UDP-N-acetylglucosamine → H+ + lc3Cer + UDP | Golgi apparatus | 2.4.1.206 | ENSFCAG00000022706 | -
HMR_8276 | lc3Cer + UDP-galactose → H+ + lc4Cer + UDP | Golgi apparatus | 2.4.1.- | ENSFCAG00000004673 | -
HMR_8262 | GDP-L-fucose + lc4Cer → GDP + H+ + type I H glycolipid | Golgi apparatus | 2.4.1.69 | ENSFCAG00000041112 | -
HMR_8263 | type I H glycolipid + UDP-N-acetyl-D-galactosamine → H+ + type I A glycolipid + UDP | Golgi apparatus | - | ENSFCAG00000025873 | -
HMR_8267 | type I H glycolipid + UDP-galactose → H+ + type I B glycolipid + UDP | Golgi apparatus | 2.4.1.40 | ENSFCAG00000025873 | -
HMR_8318 | CMP-N-acetylneuraminate + lc4Cer → acngalacglcgalgluside heparan sulfate + CMP + H+ | Golgi apparatus | 2.4.99.6 | ENSFCAG00000006487 or ENSFCAG00000011276 | -
HMR_8277 | lc3Cer + UDP-galactose → H+ + lactoneotetraosylceramide + UDP | Golgi apparatus | 2.4.1.- | ENSFCAG00000043212 | -
HMR_8278 | lactoneotetraosylceramide + UDP-N-acetylglucosamine → H+ + nLc5Cer + UDP | Golgi apparatus | 2.4.1.- | ENSFCAG00000009061 | -
HMR_8279 | nLc5Cer [Golgi apparatus] + UDP-galactose [Golgi apparatus] → H+ [Golgi apparatus] + nLc6Cer [cytosol] + UDP [Golgi apparatus] | several | 2.4.1.- | ENSFCAG00000043212 | -
UDP-GlcNac:Betagal Beta-1, 3-N-Acetylglucosaminyltransferase 3, Golgi Apparatus | nLc5Cer + UDP-galactose → H+ + nLc6Cer + UDP | Golgi apparatus | - | ENSFCAG00000043212 | 10072769
HMR_8291 | GDP-L-fucose + nLc6Cer → GDP + H+ + VI2Fuc-nLc6 | Golgi apparatus | 2.4.1.69 | ENSFCAG00000041112 | -
HMR_8292 | UDP-N-acetyl-D-galactosamine + VI2Fuc-nLc6 → acgalfucgalacglcgal14acglcgalgluside heparan sulfate + H+ + UDP | Golgi apparatus | 2.4.1.40 | ENSFCAG00000025873 | -
HMR_8293 | acgalfucgalacglcgal14acglcgalgluside heparan sulfate + UDP-galactose → galacgalfucgalacglcgal14acglcgalgluside heparan sulfate + H+ + UDP | Golgi apparatus | 2.4.1.- | ENSFCAG00000043212 | -
HMR_8294 | galacgalfucgalacglcgal14acglcgalgluside heparan sulfate + GDP-L-fucose → fucgalacgalfucgalacglcgal14acglcgalgluside heparan sulfate + GDP + H+ | Golgi apparatus | 2.4.1.69 | ENSFCAG00000041112 | -
HMR_8295 | fucgalacgalfucgalacglcgal14acglcgalgluside heparan sulfate + UDP-N-acetyl-D-galactosamine → H+ + type IIIAb + UDP | Golgi apparatus | 2.4.1.40 | ENSFCAG00000025873 | -
HMR_8298 | UDP-galactose + VI2Fuc-nLc6 → galfucgalacglcgal14acglcgalgluside heparan sulfate + H+ + UDP | Golgi apparatus | 2.4.1.40 | ENSFCAG00000025873 | -
HMR_8330 | GDP-L-fucose + VI2Fuc-nLc6 → fucfucgalacglcgal14acglcgalgluside heparan sulfate + GDP + H+ | Golgi apparatus | 2.4.1.- | ENSFCAG00000003297 | -
HMR_8331 | fucfucgalacglcgal14acglcgalgluside heparan sulfate + GDP-L-fucose → fucfucfucgalacglcgal14acglcgalgluside heparan sulfate + GDP + H+ | Golgi apparatus | 2.4.1.- | ENSFCAG00000003297 | -
HMR_8305 | nLc6Cer + UDP-N-acetylglucosamine → H+ + nLc7Cer + UDP | Golgi apparatus | - | ENSFCAG00000009061 | -
HMR_8306 | nLc7Cer + UDP-galactose → H+ + nLc8Cer + UDP | Golgi apparatus | 2.4.1.- | ENSFCAG00000043212 | -
HMR_8307 | GDP-L-fucose + nLc8Cer → fucgalacglc13galacglcgal14acglcgalgluside heparan sulfate + GDP + H+ | Golgi apparatus | 2.4.1.- | ENSFCAG00000003297 | -
HMR_8308 | fucgalacglc13galacglcgal14acglcgalgluside heparan sulfate + GDP-L-fucose → fucfucgalacglc13galacglcgal14acglcgalgluside heparan sulfate + GDP + H+ | Golgi apparatus | 2.4.1.- | ENSFCAG00000003297 | -
HMR_8309 | fucfucgalacglc13galacglcgal14acglcgalgluside heparan sulfate + GDP-L-fucose → fucfucfucgalacglc13galacglcgal14acglcgalgluside heparan sulfate + GDP + H+ | Golgi apparatus | 2.4.1.- | ENSFCAG00000003297 | -
HMR_8316 | nLc6Cer + UDP-N-acetylglucosamine → G00077 + H+ + UDP | Golgi apparatus | 2.4.1.150 | ENSFCAG00000023409 | -
HMR_8317 | G00077 [Golgi apparatus] + UDP-galactose [Golgi apparatus] → H+ [cytosol] + iso-nLc8Cer [cytosol] + UDP [Golgi apparatus] | several | 2.4.1.- | ENSFCAG00000043212 | -
UDP-GlcNac:Betagal Beta-1, 3-N-Acetylglucosaminyltransferase 3, Golgi Apparatus | G00077 + UDP-galactose → H+ + UDP + I-Antigen | Golgi apparatus | - | ENSFCAG00000043212 | 10072769
Galactoside 2-Alpha-L-Fucosyltransferase 1 | 2 GDP-L-fucose + I-Antigen → fucfucgalacglcgalacglcgal14acglcgalgluside heparan sulfate + 2 GDP + 2 H+ | Golgi apparatus | 2.4.1.69 | ENSFCAG00000041112 | 2118655
HMR_8302 | fucfucgalacglcgalacglcgal14acglcgalgluside heparan sulfate + 2 UDP-galactose → galgalfucfucgalacglcgalacglcgal14acglcgalgluside heparan sulfate + 2 H+ + 2 UDP | Golgi apparatus | 2.4.1.40 | ENSFCAG00000025873 | -
HMR_8332 | GDP-L-fucose + nLc6Cer → GDP + H+ + V3Fuc-nLc6Cer | Golgi apparatus | 2.4.1.- | ENSFCAG00000003297 | -
HMR_8333 | GDP-L-fucose + V3Fuc-nLc6Cer → fucfuc132galacglcgal14acglcgalgluside heparan sulfate + GDP + H+ | Golgi apparatus | 2.4.1.- | ENSFCAG00000003297 | -
HMR_8334 | GDP-L-fucose + nLc6Cer → GDP + H+ + III3Fuc-nLc6Cer | Golgi apparatus | 2.4.1.- | ENSFCAG00000003297 | -
HMR_8337 | CMP-N-acetylneuraminate + nLc6Cer → CMP + H+ + VI3NeuAc-nLc6Cer | Golgi apparatus | 2.4.99.10 | ENSFCAG00000004261 | -
HMR_8280 | GDP-L-fucose + lactoneotetraosylceramide → GDP + H+ + type II H glycolipid | Golgi apparatus | 2.4.1.69 | ENSFCAG00000041112 | -
HMR_8281 | type II H glycolipid + UDP-galactose → galfuc12gal14acglcgalgluside heparan sulfate + H+ + UDP | Golgi apparatus | 2.4.1.40 | ENSFCAG00000025873 | -
HMR_8284 | type II H glycolipid + UDP-N-acetyl-D-galactosamine → acgalfuc12gal14acglcgalgluside heparan sulfate + H+ + UDP | Golgi apparatus | 2.4.1.40 | ENSFCAG00000025873 | -
HMR_8285 | acgalfuc12gal14acglcgalgluside heparan sulfate + UDP-galactose → galacgalfuc12gal14acglcgalgluside heparan sulfate + H+ + UDP | Golgi apparatus | 2.4.1.- | ENSFCAG00000043212 | -
HMR_8286 | galacgalfuc12gal14acglcgalgluside heparan sulfate + GDP-L-fucose → GDP + H+ + type III H glycolipid | Golgi apparatus | 2.4.1.69 | ENSFCAG00000041112 | -
HMR_8288 | type III H glycolipid + UDP-N-acetyl-D-galactosamine → H+ + type III A glycolipid + UDP | Golgi apparatus | 2.4.1.40 | ENSFCAG00000025873 | -
HMR 8287 | GDP-L-fucose + type II H glycolipid → GDP + glycolipid + H+ | Golgi apparatus | 2.4.1.- | ENSFCAG00000003297 | -
Alpha- (1, 3)-Fucosyltransferase | GDP-L-fucose + type II H glycolipid → GDP + H+ + Ley Glycolipid | Golgi apparatus | 2.4.1.152 | ENSFCAG00000003297 | 10386598
HMR_8322 | GDP-L-fucose + lactoneotetraosylceramide → GDP + H+ + lacto-N-fucopentaosyl-III-ceramide | Golgi apparatus | 2.4.1.- | ENSFCAG00000003297 | -
HMR_8325 | CMP-N-acetylneuraminate + lactoneotetraosylceramide → CMP + H+ + sialyl-3-paragloboside | Golgi apparatus | 2.4.99.10 | ENSFCAG00000004261 | -
HMR_8326 | GDP-L-fucose + sialyl-3-paragloboside → GDP + H+ + IV3NeuAc,III3Fuc-nLc4Cer | Golgi apparatus | 2.4.1.- | ENSFCAG00000003297 | -
HMR_8327 | CMP-N-acetylneuraminate + sialyl-3-paragloboside → 3,8-LD1 + CMP + H+ | Golgi apparatus | 2.4.99.- | ENSFCAG00000002786 | -